Pathway: Phenylalanine metabolism - Mesorhizobium mediterraneum
KEGG pathway mmei00360
Organism: Mesorhizobium mediterraneum (Prokaryotes > Bacteria > Alphaproteobacteria > Mesorhizobium)
Projected from a reference pathway through KEGG orthologs, so not all of it need apply to this organism.
Class: Metabolism > Amino acid metabolism

Reactions
* trans-Cinnamate => cis-3-(3-Carboxyethenyl)-3,5-cyclohexadiene-1,2-diol. trans-Cinnamate + Oxygen + NADH + H+ <=> cis-3-(3-Carboxyethenyl)-3,5-cyclohexadiene-1,2-diol + NAD+ (R06783, EC 1.14.12.19). Catalysed by 3-phenylpropionate/trans-cinnamate dioxygenase ferredoxin reductase component: LRP31_00240, LRP31_02165; 3-phenylpropionate/trans-cinnamate dioxygenase ferredoxin component: LRP31_02170, LRP31_16480.
* 5-Carboxy-2-pentenoyl-CoA => (3S)-3-Hydroxyadipyl-CoA. 5-Carboxy-2-pentenoyl-CoA + H2O <=> (3S)-3-Hydroxyadipyl-CoA (R06942, EC 4.2.1.17). Catalysed by enoyl-CoA hydratase: LRP31_32510.
* (3S)-3-Hydroxyadipyl-CoA => 3-Oxoadipyl-CoA. (3S)-3-Hydroxyadipyl-CoA + NAD+ <=> 3-Oxoadipyl-CoA + NADH + H+ (R06941, EC 1.1.1.157). Catalysed by 3-hydroxybutyryl-CoA dehydrogenase: LRP31_07850.
* Phenylpropanoate => cis-3-(Carboxy-ethyl)-3,5-cyclo-hexadiene-1,2-diol. Phenylpropanoate + Oxygen + NADH + H+ <=> cis-3-(Carboxy-ethyl)-3,5-cyclo-hexadiene-1,2-diol + NAD+ (R06782, EC 1.14.12.19). Catalysed by 3-phenylpropionate/trans-cinnamate dioxygenase ferredoxin reductase component: LRP31_00240, LRP31_02165; 3-phenylpropionate/trans-cinnamate dioxygenase ferredoxin component: LRP31_02170, LRP31_16480.
* Phenylpyruvate <=> L-Phenylalanine. L-Phenylalanine + 2-Oxoglutarate <=> Phenylpyruvate + L-Glutamate (R00694, EC 2.6.1.1, 2.6.1.9). Catalysed by aspartate aminotransferase: LRP31_13215, LRP31_11885; aspartate aminotransferase: LRP31_21880; histidinol-phosphate aminotransferase: hisC (LRP31_07650), hisC (LRP31_09770), LRP31_26525; aspartate aminotransferase: LRP31_03725.
* D-Phenylalanine => Phenylpyruvate. D-Phenylalanine + H2O + Quinone <=> Phenylpyruvate + Ammonia + Hydroquinone (R01374, EC 1.4.5.1). Catalysed by D-amino-acid dehydrogenase: LRP31_03700, LRP31_05770, LRP31_32125.
* Phenylpyruvate => 2-Hydroxyphenylacetate. Phenylpyruvate + Oxygen <=> 2-Hydroxyphenylacetate + CO2 (R01372, EC 1.13.11.27). Catalysed by 4-hydroxyphenylpyruvate dioxygenase: hppD (LRP31_24500).
* D-Phenylalanine <=> Phenylpyruvate. D-Phenylalanine + 2-Oxoglutarate <=> Phenylpyruvate + D-Glutamate (R01582, EC 2.6.1.21). Catalysed by D-alanine transaminase: LRP31_21900.
* 2-Phenylacetamide => Phenylacetic acid. 2-Phenylacetamide + H2O <=> Phenylacetic acid + Ammonia (R02540, EC 3.5.1.4). Catalysed by amidase: LRP31_00860, LRP31_02440, LRP31_05150, LRP31_08835, LRP31_11925, LRP31_15875, LRP31_04005.
* L-Phenylalanine => N-Acetyl-L-phenylalanine. Acetyl-CoA + L-Phenylalanine <=> CoA + N-Acetyl-L-phenylalanine (R00693, EC 2.3.1.53). Catalysed by L-phenylalanine/L-methionine N-acetyltransferase: LRP31_31390.
* L-Phenylalanine => 2-Phenylacetamide. L-Phenylalanine + Oxygen <=> 2-Phenylacetamide + CO2 (R00698, EC 1.11.1.21). Catalysed by catalase-peroxidase: katG (LRP31_31540).
* L-Phenylalanine => Phenethylamine. L-Phenylalanine <=> Phenethylamine + CO2 (R00699, EC 4.1.1.28). Catalysed by aromatic-L-amino-acid/L-tryptophan decarboxylase: LRP31_20090.
* Phenethylamine <=> Phenylacetaldehyde. Phenethylamine + Oxygen + H2O <=> Phenylacetaldehyde + Ammonia + Hydrogen peroxide (R02613, EC 1.4.3.4). Catalysed by monoamine oxidase: LRP31_04175, LRP31_07020.
* L-Phenylalanine => L-Tyrosine. Tetrahydrobiopterin + L-Phenylalanine + Oxygen <=> Dihydrobiopterin + L-Tyrosine + H2O (R01795, EC 1.14.16.1). Catalysed by phenylalanine-4-hydroxylase: phhA (LRP31_02475).
